# Pinene, camphor and geraniol degradation - Phytobacter ursingii
KEGG pathway kin00907
Organism: Phytobacter ursingii (Prokaryotes > Bacteria > Enterobacteria > Phytobacter)
The steps and any description are KEGG's general ones. This genome's genes are matched to them by orthology.
Class: Metabolism > Metabolism of terpenoids and polyketides

Reactions:
- Geraniol => Geranial. Geraniol + NADP+ <=> Geranial + NADPH + H+ (R03581, EC 1.1.1.183). Catalysed by alcohol/geraniol dehydrogenase (NADP+): AB182_22320.
- 7-Methyl-3-oxo-6-octenoyl-CoA => 5-Methylhex-4-enoyl-CoA. 7-Methyl-3-oxo-6-octenoyl-CoA + CoA <=> 5-Methylhex-4-enoyl-CoA + Acetyl-CoA (R08091, EC 2.3.1.16). Catalysed by acetyl-CoA acyltransferase: fadA (AB182_23950), fadI (AB182_06680).
- (2E)-5-Methylhexa-2,4-dienoyl-CoA => 3-Hydroxy-5-methylhex-4-enoyl-CoA. (2E)-5-Methylhexa-2,4-dienoyl-CoA + H2O <=> 3-Hydroxy-5-methylhex-4-enoyl-CoA (R08093, EC 4.2.1.17). Catalysed by 3-hydroxyacyl-CoA dehydrogenase / enoyl-CoA hydratase / 3-hydroxybutyryl-CoA epimerase: fadJ (AB182_06685); 3-hydroxyacyl-CoA dehydrogenase / enoyl-CoA hydratase / 3-hydroxybutyryl-CoA epimerase / enoyl-CoA isomerase: fadB (AB182_23945).
- 3-Hydroxy-5-methylhex-4-enoyl-CoA => 5-Methyl-3-oxo-4-hexenoyl-CoA. 3-Hydroxy-5-methylhex-4-enoyl-CoA + NAD+ <=> 5-Methyl-3-oxo-4-hexenoyl-CoA + NADH + H+ (R08094, EC 1.1.1.35). Catalysed by 3-hydroxyacyl-CoA dehydrogenase / enoyl-CoA hydratase / 3-hydroxybutyryl-CoA epimerase: fadJ; 3-hydroxyacyl-CoA dehydrogenase / enoyl-CoA hydratase / 3-hydroxybutyryl-CoA epimerase / enoyl-CoA isomerase: fadB.
- 5-Methyl-3-oxo-4-hexenoyl-CoA => 3-Methylcrotonyl-CoA. 5-Methyl-3-oxo-4-hexenoyl-CoA + CoA <=> 3-Methylcrotonyl-CoA + Acetyl-CoA (R08095, EC 2.3.1.16). Catalysed by acetyl-CoA acyltransferase: fadA, fadI.
- cis-2-Methyl-5-isopropylhexa-2,5-dienoyl-CoA => 3-Hydroxy-2,6-dimethyl-5-methylene-heptanoyl-CoA. cis-2-Methyl-5-isopropylhexa-2,5-dienoyl-CoA + H2O <=> 3-Hydroxy-2,6-dimethyl-5-methylene-heptanoyl-CoA (R06411, EC 4.2.1.17). Catalysed by 3-hydroxyacyl-CoA dehydrogenase / enoyl-CoA hydratase / 3-hydroxybutyryl-CoA epimerase: fadJ; 3-hydroxyacyl-CoA dehydrogenase / enoyl-CoA hydratase / 3-hydroxybutyryl-CoA epimerase / enoyl-CoA isomerase: fadB.
- trans-2-Methyl-5-isopropylhexa-2,5-dienoyl-CoA => 3-Hydroxy-2,6-dimethyl-5-methylene-heptanoyl-CoA. trans-2-Methyl-5-isopropylhexa-2,5-dienoyl-CoA + H2O <=> 3-Hydroxy-2,6-dimethyl-5-methylene-heptanoyl-CoA (R06412, EC 4.2.1.17). Catalysed by 3-hydroxyacyl-CoA dehydrogenase / enoyl-CoA hydratase / 3-hydroxybutyryl-CoA epimerase: fadJ; 3-hydroxyacyl-CoA dehydrogenase / enoyl-CoA hydratase / 3-hydroxybutyryl-CoA epimerase / enoyl-CoA isomerase: fadB.
- Nerol => cis-Citral. Nerol + NADP+ <=> cis-Citral + NADPH + H+ (R08083, EC 1.1.1.183). Catalysed by alcohol/geraniol dehydrogenase (NADP+): AB182_22320.
